Bacterial secretion system - Streptococcus canis
KEGG pathway scai03070
Organism: Streptococcus canis (Prokaryotes > Bacteria > Bacilli > Streptococcus)
Projected from a reference pathway through KEGG orthologs, so not all of it need apply to this organism.
Class: Environmental Information Processing > Membrane transport

[Genes]
* secE (NCTC12191_00763): preprotein translocase subunit [K03073]
* secG (NCTC12191_00040): preprotein translocase subunit [K03075]
* secY (NCTC12191_00496): preprotein translocase subunit [K03076]
* yajC (NCTC12191_00304): preprotein translocase subunit [K03210]
* yidC (NCTC12191_00152): OxaA-like protein [K03217]
* oxaA1 (NCTC12191_00822): membrane protein oxaA 1 precursor [K03217]
* secA (NCTC12191_00974): translocase [K03070; EC 7.4.2.8]
* ftsY (NCTC12191_02046): signal recognition particle-docking protein FtsY [K03110]
* ffh (NCTC12191_01587): signal recognition particle protein [K03106; EC 3.6.5.4]
* NCTC12191_01343: Protein virD4 [K03205; EC 7.4.2.8]
* NCTC12191_01668: conjugal transfer coupling protein TraG [K03205; EC 7.4.2.8]
